Polyprenyl Metabolism in Bifidobacterium bombi DSM 19703
Subsystem of EMBL GEMs Bifidobacterium bombi DSM 19703, a genome-scale metabolic model of Bifidobacterium bombi DSM 19703. It holds 4 reactions and 1 gene.
The model file names no subsystems; reactions are grouped by the subsystem or pathway that their identifiers have in BiGG, VMH, KEGG or MetaCyc, so a group may be only a fragment of its pathway.

1. DCPDPS
   Farnesyl diphosphate + 7 Isopentenyl diphosphate -> 7 Diphosphate + (E,E,E,E,E,E,E,Z,Z) Decaprenyl diphosphate  (cytosol)

2. UDPDPS2
   Isopentenyl diphosphate + (E,E,E,E,E,E,E,Z,Z) Decaprenyl diphosphate -> Diphosphate + Undecaprenyl diphosphate  (cytosol)
   Genes: WP_044086874.1

3. Decaprenyl synthase, EC 2.5.1.91
   Farnesyl diphosphate + 7 Isopentenyl diphosphate -> 7 Diphosphate + All trans Decaprenyl diphosphate  (cytosol)

4. Undecaprenyl-diphosphate synthase
   Isopentenyl diphosphate + All trans Decaprenyl diphosphate -> Diphosphate + Undecaprenyl diphosphate  (cytosol)
   Genes: WP_044086874.1